Organism: Pantoea ananatis LMG 20103, genome GCF_000025405.2 (Gammaproteobacteria); 21 of 21 orthologous groups of one pathway present.

- RpsA, Ribosomal protein S1 (COG0539): PANA_RS06920 (WP_026021040.1, 557 aa)
- RpsB, Ribosomal protein S2 (COG0052): PANA_RS04075 (WP_014592960.1, 241 aa)
- RpsC, Ribosomal protein S3 (COG0092): PANA_RS18365 (WP_006120587.1, 232 aa)
- RpsD, Ribosomal protein S4 or related protein (COG0522): PANA_RS18275 (WP_013027460.1, 206 aa)
- RpsE, Ribosomal protein S5 (COG0098): PANA_RS18310 (WP_006120595.1, 166 aa)
- RpsF, Ribosomal protein S6 (COG0360): PANA_RS17875 (WP_013027391.1, 131 aa)
- RpsG, Ribosomal protein S7 (COG0049): PANA_RS18430 (WP_006120576.1, 156 aa)
- RpsH, Ribosomal protein S8 (COG0096): PANA_RS18325 (WP_013027465.1, 130 aa)
- RpsI, Ribosomal protein S9 (COG0103): PANA_RS02165 (WP_006121723.1, 130 aa)
- RpsJ, Ribosomal protein S10 (COG0051): PANA_RS18400 (WP_006120582.1, 103 aa)
- RpsK, Ribosomal protein S11 (COG0100): PANA_RS18280 (WP_004160563.1, 129 aa)
- RpsL, Ribosomal protein S12 (COG0048): PANA_RS18435 (WP_006120575.1, 124 aa)
- RpsM, Ribosomal protein S13 (COG0099): PANA_RS18285 (WP_003850176.1, 118 aa)
- RpsN, Ribosomal protein S14 (COG0199): PANA_RS18330 (WP_006120592.1, 101 aa)
- RpsO, Ribosomal protein S15P/S13E (COG0184): PANA_RS02400 (WP_006121766.1, 89 aa)
- RpsP, Ribosomal protein S16 (COG0228): PANA_RS15330 (WP_013026895.1, 111 aa)
- RpsQ, Ribosomal protein S17 (COG0186): PANA_RS18350 (WP_006120589.1, 84 aa)
- RpsR, Ribosomal protein S18 (COG0238): PANA_RS17865 (WP_000135199.1, 75 aa)
- RpsS, Ribosomal protein S19 (COG0185): PANA_RS18375 (WP_001138115.1, 92 aa)
- RpsT, Ribosomal protein S20 (COG0268): PANA_RS03445 (WP_006117633.1, 87 aa)
- RpsU, Ribosomal protein S21 (COG0828): PANA_RS17195 (WP_001144069.1, 71 aa)

Pathway or system: Ribosome 30S subunit.
